Retinol metabolism - Anarhichas minor (spotted wolffish)
KEGG pathway amir00830
Organism: Anarhichas minor (spotted wolffish) (Eukaryotes > Animals > Fishes > other Teleostei)
Projected from a reference pathway through KEGG orthologs, so not all of it need apply to this organism.
Only part of this genome's gene assignments is listed here.
Class: Metabolism > Metabolism of cofactors and vitamins

[Reactions]
* beta-Carotene => Retinal. beta-Carotene + Oxygen <=> 2 Retinal (R00032, EC 1.13.11.63). Catalysed by beta-carotene 15,15'-dioxygenase: bco1l (142952873).
* Retinal => Retinoate. Retinal + NAD+ + H2O <=> Retinoate + NADH + H+ (R02123, EC 1.2.1.36). Catalysed by retinal dehydrogenase: aldh1a3 (142948819), aldh1a2 (142969881).
* Retinoate => all-trans-18-Hydroxyretinoic acid. Retinoate + [Reduced NADPH---hemoprotein reductase] + Oxygen <=> all-trans-18-Hydroxyretinoic acid + [Oxidized NADPH---hemoprotein reductase] + H2O (R08390, EC 1.14.14.-). Catalysed by cytochrome P450 family 26 subfamily B: cyp26b1 (142950617); cytochrome P450 family 26 subfamily C: cyp26c1 (142931744).
* Retinoate => all-trans-4-Hydroxyretinoic acid. Retinoate + [Reduced NADPH---hemoprotein reductase] + Oxygen <=> all-trans-4-Hydroxyretinoic acid + [Oxidized NADPH---hemoprotein reductase] + H2O (R08392, EC 1.14.14.-). Catalysed by cytochrome P450 family 26 subfamily B: cyp26b1; cytochrome P450 family 26 subfamily C: cyp26c1.
* Retinal => Retinoate. Retinal + Oxygen + H2O <=> Retinoate + Hydrogen peroxide (R02125, EC 1.2.3.1). Catalysed by aldehyde oxidase: aox6 (142952929).
* 11-cis-Retinal <=> 11-cis-Retinol. 11-cis-Retinol + NAD+ <=> 11-cis-Retinal + NADH + H+ (R03048, EC 1.1.1.-). Catalysed by retinol dehydrogenase 10: rdh10a (142937397).
* 11-cis-Retinal <=> 11-cis-Retinol. 11-cis-Retinol + NADP+ <=> 11-cis-Retinal + NADPH + H+ (R08380, EC 1.1.1.-). Catalysed by retinol dehydrogenase 10: rdh10a.
* 9-cis-Retinal => 9-cis-Retinoic acid. 9-cis-Retinal + Oxygen + H2O <=> 9-cis-Retinoic acid + Hydrogen peroxide (R08384, EC 1.2.3.1). Catalysed by aldehyde oxidase: aox6.
* 9-cis-Retinal => 9-cis-Retinoic acid. 9-cis-Retinal + NAD+ + H2O <=> 9-cis-Retinoic acid + NADH + H+ (R08385, EC 1.2.1.36). Catalysed by retinal dehydrogenase: aldh1a3, aldh1a2.
* 9-cis-Retinol <=> 9-cis-Retinal. 9-cis-Retinol + NADP+ <=> 9-cis-Retinal + NADPH + H+ (R08383, EC 1.1.1.-). Catalysed by dehydrogenase/reductase SDR family member 4: dhrs4 (142950929).
* Retinol <=> Retinal. Retinol + NAD+ <=> Retinal + NADH + H+ (R02124, EC 1.1.1.105). Catalysed by dehydrogenase/reductase SDR family member 7C: dhrs7cb (142951509).
* Retinol <=> Retinal. Retinol + NADP+ <=> Retinal + NADPH + H+ (R08379, EC 1.1.1.-). Catalysed by dehydrogenase/reductase SDR family member 4: dhrs4; retinol dehydrogenase 8: 142935093, rdh8a (142937081), 142937113, rdh8b (142950038); retinol dehydrogenase 10: rdh10a.
* Retinyl ester => 11-cis-Retinol. Retinyl ester + H2O <=> 11-cis-Retinol + Fatty acid (R08388, EC 3.1.1.64). Catalysed by retinoid isomerohydrolase / lutein isomerase: 142947038, rpe65a (142956942).
